One subsystem of AGORA2 Eggerthella lenta MR1n12, a genome-scale metabolic model of Eggerthella lenta MR1n12, version 2.01: 96 reactions and 24 genes.

reaction | equation | compartment | EC | gene rule | PMID
3-oxoacyl-[acyl-carrier-protein] synthase (n-C10:0) | H+ + Malonyl-[acyl-carrier protein] + Octanoyl-ACP (n-C8:0ACP) => 3-Oxodecanoyl-[acyl-carrier protein] + acyl carrier protein + CO2 | cytosol | 2.3.1.41 | ((Eggerthella_lenta_MR1n12.CDS.1967 or Eggerthella_lenta_MR1n12.CDS.1967_CDS) and (Eggerthella_lenta_MR1n12.CDS.699_CDS or Eggerthella_lenta_MR1n12.CDS.699)) or (Eggerthella_lenta_MR1n12.CDS.1381 or Eggerthella_lenta_MR1n12.CDS.1381_CDS) | -
3-oxoacyl-[acyl-carrier-protein] reductase (n-C10:0) | 3-Oxodecanoyl-[acyl-carrier protein] + H+ + NADPH <=> (R)-3-Hydroxydecanoyl-[acyl-carrier protein] + NADP+ | cytosol | 1.1.1.100 | Eggerthella_lenta_MR1n12.CDS.1277_CDS or Eggerthella_lenta_MR1n12.CDS.700 or Eggerthella_lenta_MR1n12.CDS.700_CDS or Eggerthella_lenta_MR1n12.CDS.1277 | -
10-methyl-undecanoyl-ACPmalonyl-[acyl-carrier-protein] C-acyltransferase (decarboxylating) | 10-methyl-undecanoyl-ACP + H+ + Malonyl-[acyl-carrier protein] => 12-methyl-3-oxo-tridecanoyl-ACP + acyl carrier protein + CO2 | cytosol | 2.3.1.41 | (Eggerthella_lenta_MR1n12.CDS.1967 or Eggerthella_lenta_MR1n12.CDS.1967_CDS) and (Eggerthella_lenta_MR1n12.CDS.699 or Eggerthella_lenta_MR1n12.CDS.699_CDS) | -
12-methyl-3-oxo-tridecanoyl-ACPNADP+ oxidoreductase | 12-methyl-3-oxo-tridecanoyl-ACP + H+ + NADPH <=> 12-methyl-3-hydroxy-tridecanoyl-ACP + NADP+ | cytosol | 1.1.1.100 | Eggerthella_lenta_MR1n12.CDS.1277 or Eggerthella_lenta_MR1n12.CDS.700_CDS or Eggerthella_lenta_MR1n12.CDS.700 or Eggerthella_lenta_MR1n12.CDS.1277_CDS | -
3-oxoacyl-[acyl-carrier-protein] synthase (n-C12:0) | Decanoyl-ACP (n-C10:0ACP) + H+ + Malonyl-[acyl-carrier protein] => 3-Oxododecanoyl-[acyl-carrier protein] + acyl carrier protein + CO2 | cytosol | 2.3.1.41 | ((Eggerthella_lenta_MR1n12.CDS.1967_CDS or Eggerthella_lenta_MR1n12.CDS.1967) and (Eggerthella_lenta_MR1n12.CDS.699 or Eggerthella_lenta_MR1n12.CDS.699_CDS)) or (Eggerthella_lenta_MR1n12.CDS.1381_CDS or Eggerthella_lenta_MR1n12.CDS.1381) | -
3-oxoacyl-[acyl-carrier-protein] reductase (n-C12:0) | 3-Oxododecanoyl-[acyl-carrier protein] + H+ + NADPH <=> (R)-3-Hydroxydodecanoyl-[acyl-carrier protein] + NADP+ | cytosol | 1.1.1.100 | Eggerthella_lenta_MR1n12.CDS.1277_CDS or Eggerthella_lenta_MR1n12.CDS.700_CDS or Eggerthella_lenta_MR1n12.CDS.700 or Eggerthella_lenta_MR1n12.CDS.1277 | -
12-methyl-tridecanoyl-ACPmalonyl-[acyl-carrier-protein] C-acyltransferase (decarboxylating) | 12-methyl-tridecanoyl-ACP + H+ + Malonyl-[acyl-carrier protein] => 14-methyl-3-oxo-pentadecanoyl-ACP + acyl carrier protein + CO2 | cytosol | 2.3.1.41 | (Eggerthella_lenta_MR1n12.CDS.1967_CDS or Eggerthella_lenta_MR1n12.CDS.1967) and (Eggerthella_lenta_MR1n12.CDS.699_CDS or Eggerthella_lenta_MR1n12.CDS.699) | -
14-methyl-3-oxo-pentadecanoyl-ACPNADP+ oxidoreductase | 14-methyl-3-oxo-pentadecanoyl-ACP + H+ + NADPH <=> 14-methyl-3-hydroxy-pentadecanoyl-ACP + NADP+ | cytosol | 1.1.1.100 | Eggerthella_lenta_MR1n12.CDS.1277_CDS or Eggerthella_lenta_MR1n12.CDS.700_CDS or Eggerthella_lenta_MR1n12.CDS.700 or Eggerthella_lenta_MR1n12.CDS.1277 | -
3-oxoacyl-[acyl-carrier-protein] synthase (n-C14:0) | Dodecanoyl-ACP (n-C12:0ACP) + H+ + Malonyl-[acyl-carrier protein] => 3-Oxotetradecanoyl-[acyl-carrier protein] + acyl carrier protein + CO2 | cytosol | 2.3.1.41 | ((Eggerthella_lenta_MR1n12.CDS.699 or Eggerthella_lenta_MR1n12.CDS.699_CDS) and (Eggerthella_lenta_MR1n12.CDS.1967 or Eggerthella_lenta_MR1n12.CDS.1967_CDS)) or (Eggerthella_lenta_MR1n12.CDS.1381_CDS or Eggerthella_lenta_MR1n12.CDS.1381) | -
3-oxoacyl-[acyl-carrier-protein] reductase (n-C14:0) | 3-Oxotetradecanoyl-[acyl-carrier protein] + H+ + NADPH <=> (R)-3-Hydroxytetradecanoyl-[acyl-carrier protein] + NADP+ | cytosol | 1.1.1.100 | Eggerthella_lenta_MR1n12.CDS.1277_CDS or Eggerthella_lenta_MR1n12.CDS.700 or Eggerthella_lenta_MR1n12.CDS.700_CDS or Eggerthella_lenta_MR1n12.CDS.1277 | -
3-oxoacyl-[acyl-carrier-protein] synthase (n-C16:0) | H+ + Malonyl-[acyl-carrier protein] + Myristoyl-ACP (n-C14:0ACP) => 3-Oxohexadecanoyl-[acyl-carrier protein] + acyl carrier protein + CO2 | cytosol | 2.3.1.41 | ((Eggerthella_lenta_MR1n12.CDS.699_CDS or Eggerthella_lenta_MR1n12.CDS.699) and (Eggerthella_lenta_MR1n12.CDS.1967_CDS or Eggerthella_lenta_MR1n12.CDS.1967)) or (Eggerthella_lenta_MR1n12.CDS.1381_CDS or Eggerthella_lenta_MR1n12.CDS.1381) | -
3-oxoacyl-[acyl-carrier-protein] reductase (n-C16:0) | 3-Oxohexadecanoyl-[acyl-carrier protein] + H+ + NADPH <=> R-3-hydroxypalmitoyl-[acyl-carrier protein] + NADP+ | cytosol | 1.1.1.100 | Eggerthella_lenta_MR1n12.CDS.1277_CDS or Eggerthella_lenta_MR1n12.CDS.1277 or Eggerthella_lenta_MR1n12.CDS.700 or Eggerthella_lenta_MR1n12.CDS.700_CDS | -
3-oxoacyl-[acyl-carrier-protein] synthase (n-C18:0) | H+ + Malonyl-[acyl-carrier protein] + Palmitoyl-ACP (n-C16:0ACP) => 3-Oxooctadecanoyl-[acyl-carrier protein] + acyl carrier protein + CO2 | cytosol | 2.3.1.41 | (Eggerthella_lenta_MR1n12.CDS.1967_CDS or Eggerthella_lenta_MR1n12.CDS.1967) and (Eggerthella_lenta_MR1n12.CDS.699_CDS or Eggerthella_lenta_MR1n12.CDS.699) | -
3-oxoacyl-[acyl-carrier-protein] reductase (n-C18:0) | 3-Oxooctadecanoyl-[acyl-carrier protein] + H+ + NADPH <=> (R)-3-Hydroxyoctadecanoyl-[acyl-carrier protein] + NADP+ | cytosol | 1.1.1.100 | Eggerthella_lenta_MR1n12.CDS.1277 or Eggerthella_lenta_MR1n12.CDS.700 or Eggerthella_lenta_MR1n12.CDS.700_CDS or Eggerthella_lenta_MR1n12.CDS.1277_CDS | -
2-methylpropionyl-ACPmalonyl-[acyl-carrier-protein] C-acyltransferase (decarboxylating) | 2-methylpropionyl-ACP,isobutyryl-ACP + H+ + Malonyl-[acyl-carrier protein] => 4-methyl-3-oxo-pentanoyl-ACP + acyl carrier protein + CO2 | cytosol | 2.3.1.41 | (Eggerthella_lenta_MR1n12.CDS.699 or Eggerthella_lenta_MR1n12.CDS.699_CDS) and (Eggerthella_lenta_MR1n12.CDS.1967 or Eggerthella_lenta_MR1n12.CDS.1967_CDS) | -
4-methyl-3-oxo-pentanoyl-ACPNADP+ oxidoreductase | 4-methyl-3-oxo-pentanoyl-ACP + H+ + NADPH <=> 4-methyl-3-hydroxy-pentanoyl-ACP + NADP+ | cytosol | 1.1.1.100 | Eggerthella_lenta_MR1n12.CDS.700 or Eggerthella_lenta_MR1n12.CDS.700_CDS or Eggerthella_lenta_MR1n12.CDS.1277 or Eggerthella_lenta_MR1n12.CDS.1277_CDS | -
3-methylbutanoyl-ACPmalonyl-[acyl-carrier-protein] C-acyltransferase (decarboxylating) | 3-methylbutanoyl-ACP,isovaleryl-ACP + H+ + Malonyl-[acyl-carrier protein] => 5-methyl-3-oxo-hexanoyl-ACP + acyl carrier protein + CO2 | cytosol | 2.3.1.41 | (Eggerthella_lenta_MR1n12.CDS.1967_CDS or Eggerthella_lenta_MR1n12.CDS.1967) and (Eggerthella_lenta_MR1n12.CDS.699 or Eggerthella_lenta_MR1n12.CDS.699_CDS) | -
5-methyl-3-oxo-hexanoyl-ACPNADP+ oxidoreductase | 5-methyl-3-oxo-hexanoyl-ACP + H+ + NADPH <=> 5-methyl-3-hydroxy-hexanoyl-ACP + NADP+ | cytosol | 1.1.1.100 | Eggerthella_lenta_MR1n12.CDS.700_CDS or Eggerthella_lenta_MR1n12.CDS.700 or Eggerthella_lenta_MR1n12.CDS.1277 or Eggerthella_lenta_MR1n12.CDS.1277_CDS | -
5-methyl-3-hydroxy-hexanoyl-ACP hydro-lyase | 5-methyl-3-hydroxy-hexanoyl-ACP => 5-methyl-trans-hex-2-enoyl-ACP + H2O | cytosol | 4.2.1.59 | - | -
5mthex2eACP[c][e]:nad[c]P+ oxidoreductase (A-specific) | 5-methyl-trans-hex-2-enoyl-ACP + H+ + NADPH => 5-methyl-hexanoyl-ACP + NADP+ | cytosol | 1.3.1.10 | - | -
5-methyl-hexanoyl-ACPmalonyl-[acyl-carrier-protein] C-acyltransferase (decarboxylating) | 5-methyl-hexanoyl-ACP + H+ + Malonyl-[acyl-carrier protein] => 7-methyl-3-oxo-octanoyl-ACP + acyl carrier protein + CO2 | cytosol | 2.3.1.41 | (Eggerthella_lenta_MR1n12.CDS.1967_CDS or Eggerthella_lenta_MR1n12.CDS.1967) and (Eggerthella_lenta_MR1n12.CDS.699_CDS or Eggerthella_lenta_MR1n12.CDS.699) | -
7-methyl-3-oxo-octanoyl-ACPNADP+ oxidoreductase | 7-methyl-3-oxo-octanoyl-ACP + H+ + NADPH <=> 7-methyl-3-hydroxy-octanoyl-ACP + NADP+ | cytosol | 1.1.1.100 | Eggerthella_lenta_MR1n12.CDS.1277_CDS or Eggerthella_lenta_MR1n12.CDS.1277 or Eggerthella_lenta_MR1n12.CDS.700_CDS or Eggerthella_lenta_MR1n12.CDS.700 | -
7-methyl-3-hydroxy-octanoyl-ACP hydro-lyase | 7-methyl-3-hydroxy-octanoyl-ACP => 7-methyl-trans-oct-2-enoyl-ACP + H2O | cytosol | 4.2.1.59 | - | -
7mtoct2eACP[c][e]:nad[c]P+ oxidoreductase (A-specific) | 7-methyl-trans-oct-2-enoyl-ACP + H+ + NADPH => 7-methyl-octanoyl-ACP + NADP+ | cytosol | 1.3.1.10 | - | -
7-methyl-octanoyl-ACPmalonyl-[acyl-carrier-protein] C-acyltransferase (decarboxylating) | 7-methyl-octanoyl-ACP + H+ + Malonyl-[acyl-carrier protein] => 9-methyl-3-oxo-decanoyl-ACP + acyl carrier protein + CO2 | cytosol | 2.3.1.41 | (Eggerthella_lenta_MR1n12.CDS.699 or Eggerthella_lenta_MR1n12.CDS.699_CDS) and (Eggerthella_lenta_MR1n12.CDS.1967 or Eggerthella_lenta_MR1n12.CDS.1967_CDS) | -
9-methyl-3-oxo-decanoyl-ACPNADP+ oxidoreductase | 9-methyl-3-oxo-decanoyl-ACP + H+ + NADPH <=> 9-methyl-3-hydroxy-decanoyl-ACP + NADP+ | cytosol | 1.1.1.100 | Eggerthella_lenta_MR1n12.CDS.1277_CDS or Eggerthella_lenta_MR1n12.CDS.1277 or Eggerthella_lenta_MR1n12.CDS.700_CDS or Eggerthella_lenta_MR1n12.CDS.700 | -
9-methyl-3-hydroxy-decanoyl-ACP hydro-lyase | 9-methyl-3-hydroxy-decanoyl-ACP => 9-methyl-trans-dec-2-enoyl-ACP + H2O | cytosol | 4.2.1.59 | - | -
9-methyl-trans-dec-2-enoyl-ACPNAD+ oxidoreductase (A-specific) | 9-methyl-trans-dec-2-enoyl-ACP + H+ + NADH => 9-methyl-decanoyl-ACP + NAD+ | cytosol | 1.3.1.9 | - | -
9-methyl-decanoyl-ACPmalonyl-[acyl-carrier-protein] C-acyltransferase (decarboxylating) | 9-methyl-decanoyl-ACP + H+ + Malonyl-[acyl-carrier protein] => 11-methyl-3-oxo-dodecanoyl-ACP + acyl carrier protein + CO2 | cytosol | 2.3.1.41 | (Eggerthella_lenta_MR1n12.CDS.699 or Eggerthella_lenta_MR1n12.CDS.699_CDS) and (Eggerthella_lenta_MR1n12.CDS.1967_CDS or Eggerthella_lenta_MR1n12.CDS.1967) | -
11-methyl-3-oxo-dodecanoyl-ACPNADP+ oxidoreductase | 11-methyl-3-oxo-dodecanoyl-ACP + H+ + NADPH <=> 11-methyl-3-hydroxy-dodecanoyl-ACP + NADP+ | cytosol | 1.1.1.100 | Eggerthella_lenta_MR1n12.CDS.1277 or Eggerthella_lenta_MR1n12.CDS.700_CDS or Eggerthella_lenta_MR1n12.CDS.700 or Eggerthella_lenta_MR1n12.CDS.1277_CDS | -
11-methyl-3-hydroxy-dodecanoyl-ACP hydro-lyase | 11-methyl-3-hydroxy-dodecanoyl-ACP => 11-methyl-trans-dodec-2-enoyl-ACP + H2O | cytosol | 4.2.1.59 | - | -
11-methyl-trans-dodec-2-enoyl-ACPNAD+ oxidoreductase (A-specific) | 11-methyl-trans-dodec-2-enoyl-ACP + H+ + NADH => 11-methyl-dodecanoyl-ACP + NAD+ | cytosol | 1.3.1.9 | - | -
11-methyl-dodecanoyl-ACPmalonyl-[acyl-carrier-protein] C-acyltransferase (decarboxylating) | 11-methyl-dodecanoyl-ACP + H+ + Malonyl-[acyl-carrier protein] => 13-methyl-3-oxo-tetra-decanoyl-ACP + acyl carrier protein + CO2 | cytosol | 2.3.1.41 | (Eggerthella_lenta_MR1n12.CDS.699 or Eggerthella_lenta_MR1n12.CDS.699_CDS) and (Eggerthella_lenta_MR1n12.CDS.1967_CDS or Eggerthella_lenta_MR1n12.CDS.1967) | -
13-methyl-3-oxo-tetra-decanoyl-ACPNADP+ oxidoreductase | 13-methyl-3-oxo-tetra-decanoyl-ACP + H+ + NADPH <=> 13-methyl-3-hydroxy-tetra-decanoyl-ACP + NADP+ | cytosol | 1.1.1.100 | Eggerthella_lenta_MR1n12.CDS.1277 or Eggerthella_lenta_MR1n12.CDS.700 or Eggerthella_lenta_MR1n12.CDS.700_CDS or Eggerthella_lenta_MR1n12.CDS.1277_CDS | -
13-methyl-3-hydroxy-tetra-decanoyl-ACP hydro-lyase | 13-methyl-3-hydroxy-tetra-decanoyl-ACP => 13-methyl-trans-tetra-dec-2-enoyl-ACP + H2O | cytosol | 4.2.1.59 | - | -
13-methyl-trans-tetra-dec-2-enoyl-ACPNAD+ oxidoreductase (A-specific) | 13-methyl-trans-tetra-dec-2-enoyl-ACP + H+ + NADH => 13-methyl-tetra-decanoyl-ACP + NAD+ | cytosol | 1.3.1.9 | - | -
13-methyl-tetra-decanoyl-ACPmalonyl-[acyl-carrier-protein] C-acyltransferase (decarboxylating) | 13-methyl-tetra-decanoyl-ACP + H+ + Malonyl-[acyl-carrier protein] => 15-methyl-3-oxo-hexa-decanoyl-ACP + acyl carrier protein + CO2 | cytosol | 2.3.1.41 | (Eggerthella_lenta_MR1n12.CDS.1967 or Eggerthella_lenta_MR1n12.CDS.1967_CDS) and (Eggerthella_lenta_MR1n12.CDS.699 or Eggerthella_lenta_MR1n12.CDS.699_CDS) | -
15-methyl-3-oxo-hexa-decanoyl-ACPNADP+ oxidoreductase | 15-methyl-3-oxo-hexa-decanoyl-ACP + H+ + NADPH <=> 15-methyl-3-hydroxy-hexa-decanoyl-ACP + NADP+ | cytosol | 1.1.1.100 | Eggerthella_lenta_MR1n12.CDS.1277_CDS or Eggerthella_lenta_MR1n12.CDS.1277 or Eggerthella_lenta_MR1n12.CDS.700_CDS or Eggerthella_lenta_MR1n12.CDS.700 | -
15-methyl-3-hydroxy-hexa-decanoyl-ACP hydro-lyase | 15-methyl-3-hydroxy-hexa-decanoyl-ACP => 15-methyl-trans-hexa-dec-2-enoyl-ACP + H2O | cytosol | 4.2.1.59 | - | -
15mtpalm2eACP[c][e]:nad[c]P+ oxidoreductase (A-specific) | 15-methyl-trans-hexa-dec-2-enoyl-ACP + H+ + NADPH => 15-methyl-hexa-decanoyl-ACP + NADP+ | cytosol | 1.3.1.10 | - | -
4-methyl-3-oxo-hexanoyl-ACPmalonyl-[acyl-carrier-protein] C-acyltransferase (decarboxylating) | 2-methylbutanoyl-ACP,2-methylbutyryl-ACP + H+ + Malonyl-[acyl-carrier protein] => 4-methyl-3-oxo-hexanoyl-ACP + acyl carrier protein + CO2 | cytosol | 2.3.1.41 | (Eggerthella_lenta_MR1n12.CDS.699_CDS or Eggerthella_lenta_MR1n12.CDS.699) and (Eggerthella_lenta_MR1n12.CDS.1967_CDS or Eggerthella_lenta_MR1n12.CDS.1967) | -
4-methyl-3-oxo-hexanoyl-ACPNADP+ oxidoreductase | 4-methyl-3-oxo-hexanoyl-ACP + H+ + NADPH <=> 4-methyl-3-hydroxy-hexanoyl-ACP + NADP+ | cytosol | 1.1.1.100 | Eggerthella_lenta_MR1n12.CDS.700_CDS or Eggerthella_lenta_MR1n12.CDS.700 or Eggerthella_lenta_MR1n12.CDS.1277 or Eggerthella_lenta_MR1n12.CDS.1277_CDS | -
4-methyl-3-hydroxy-hexanoyl-ACP hydro-lyase | 4-methyl-3-hydroxy-hexanoyl-ACP => 4-methyl-trans-hex-2-enoyl-ACP + H2O | cytosol | 4.2.1.59 | - | -
4mthex2eACP[c][e]:nad[c]P+ oxidoreductase (A-specific) | 4-methyl-trans-hex-2-enoyl-ACP + H+ + NADPH => 4-methyl-hexanoyl-ACP + NADP+ | cytosol | 1.3.1.10 | - | -
4-methyl-hexanoyl-ACPmalonyl-[acyl-carrier-protein] C-acyltransferase (decarboxylating) | 4-methyl-hexanoyl-ACP + H+ + Malonyl-[acyl-carrier protein] => 6-methyl-3-oxo-octanoyl-ACP + acyl carrier protein + CO2 | cytosol | 2.3.1.41 | (Eggerthella_lenta_MR1n12.CDS.699_CDS or Eggerthella_lenta_MR1n12.CDS.699) and (Eggerthella_lenta_MR1n12.CDS.1967_CDS or Eggerthella_lenta_MR1n12.CDS.1967) | -
6-methyl-3-oxo-octanoyl-ACPNADP+ oxidoreductase | 6-methyl-3-oxo-octanoyl-ACP + H+ + NADPH <=> 6-methyl-3-hydroxy-octanoyl-ACP + NADP+ | cytosol | 1.1.1.100 | Eggerthella_lenta_MR1n12.CDS.700_CDS or Eggerthella_lenta_MR1n12.CDS.700 or Eggerthella_lenta_MR1n12.CDS.1277 or Eggerthella_lenta_MR1n12.CDS.1277_CDS | -
6-methyl-3-hydroxy-octanoyl-ACP hydro-lyase | 6-methyl-3-hydroxy-octanoyl-ACP => 6-methyl-trans-oct-2-enoyl-ACP + H2O | cytosol | 4.2.1.59 | - | -
6-methyl-trans-oct-2-enoyl-ACPNAD+ oxidoreductase (A-specific) | 6-methyl-trans-oct-2-enoyl-ACP + H+ + NADH => 6-methyl-octanoyl-ACP + NAD+ | cytosol | 1.3.1.9 | - | -
6-methyl-octanoyl-ACPmalonyl-[acyl-carrier-protein] C-acyltransferase (decarboxylating) | 6-methyl-octanoyl-ACP + H+ + Malonyl-[acyl-carrier protein] => 8-methyl-3-oxo-decanoyl-ACP + acyl carrier protein + CO2 | cytosol | 2.3.1.41 | (Eggerthella_lenta_MR1n12.CDS.1967_CDS or Eggerthella_lenta_MR1n12.CDS.1967) and (Eggerthella_lenta_MR1n12.CDS.699_CDS or Eggerthella_lenta_MR1n12.CDS.699) | -
8-methyl-3-oxo-decanoyl-ACPNADP+ oxidoreductase | 8-methyl-3-oxo-decanoyl-ACP + H+ + NADPH <=> 8-methyl-3-hydroxy-decanoyl-ACP + NADP+ | cytosol | 1.1.1.100 | Eggerthella_lenta_MR1n12.CDS.1277_CDS or Eggerthella_lenta_MR1n12.CDS.700_CDS or Eggerthella_lenta_MR1n12.CDS.700 or Eggerthella_lenta_MR1n12.CDS.1277 | -
8-methyl-3-hydroxy-decanoyl-ACP hydro-lyase | 8-methyl-3-hydroxy-decanoyl-ACP => 8-methyl-trans-dec-2-enoyl-ACP + H2O | cytosol | 4.2.1.59 | - | -
8-methyl-trans-dec-2-enoyl-ACPNAD+ oxidoreductase (A-specific) | 8-methyl-trans-dec-2-enoyl-ACP + H+ + NADH => 8-methyl-decanoyl-ACP + NAD+ | cytosol | 1.3.1.9 | - | -
8-methyl-decanoyl-ACPmalonyl-[acyl-carrier-protein] C-acyltransferase (decarboxylating) | 8-methyl-decanoyl-ACP + H+ + Malonyl-[acyl-carrier protein] => 10-methyl-3-oxo-dodecanoyl-ACP + acyl carrier protein + CO2 | cytosol | 2.3.1.41 | (Eggerthella_lenta_MR1n12.CDS.699 or Eggerthella_lenta_MR1n12.CDS.699_CDS) and (Eggerthella_lenta_MR1n12.CDS.1967_CDS or Eggerthella_lenta_MR1n12.CDS.1967) | -
10-methyl-3-oxo-dodecanoyl-ACPNADP+ oxidoreductase | 10-methyl-3-oxo-dodecanoyl-ACP + H+ + NADPH <=> 10-methyl-3-hydroxy-dodecanoyl-ACP + NADP+ | cytosol | 1.1.1.100 | Eggerthella_lenta_MR1n12.CDS.700_CDS or Eggerthella_lenta_MR1n12.CDS.700 or Eggerthella_lenta_MR1n12.CDS.1277 or Eggerthella_lenta_MR1n12.CDS.1277_CDS | -
10-methyl-3-hydroxy-dodecanoyl-ACP hydro-lyase | 10-methyl-3-hydroxy-dodecanoyl-ACP => 10-methyl-trans-dodec-2-enoyl-ACP + H2O | cytosol | 4.2.1.59 | - | -
10mtddec2eACP[c][e]:nad[c]P+ oxidoreductase (A-specific) | 10-methyl-trans-dodec-2-enoyl-ACP + H+ + NADPH => 10-methyl-dodecanoyl-ACP + NADP+ | cytosol | 1.3.1.10 | - | -
10-methyl-dodecanoyl-ACPmalonyl-[acyl-carrier-protein] C-acyltransferase (decarboxylating) | 10-methyl-dodecanoyl-ACP + H+ + Malonyl-[acyl-carrier protein] => 12-methyl-3-oxo-tetra-decanoyl-ACP + acyl carrier protein + CO2 | cytosol | 2.3.1.41 | (Eggerthella_lenta_MR1n12.CDS.699_CDS or Eggerthella_lenta_MR1n12.CDS.699) and (Eggerthella_lenta_MR1n12.CDS.1967 or Eggerthella_lenta_MR1n12.CDS.1967_CDS) | -
12-methyl-3-oxo-tetra-decanoyl-ACPNADP+ oxidoreductase | 12-methyl-3-oxo-tetra-decanoyl-ACP + H+ + NADPH <=> 12-methyl-3-hydroxy-tetra-decanoyl-ACP + NADP+ | cytosol | 1.1.1.100 | Eggerthella_lenta_MR1n12.CDS.1277_CDS or Eggerthella_lenta_MR1n12.CDS.700 or Eggerthella_lenta_MR1n12.CDS.700_CDS or Eggerthella_lenta_MR1n12.CDS.1277 | -
12-methyl-3-hydroxy-tetra-decanoyl-ACP hydro-lyase | 12-methyl-3-hydroxy-tetra-decanoyl-ACP => 12-methyl-trans-tetra-dec-2-enoyl-ACP + H2O | cytosol | 4.2.1.59 | - | -
12-methyl-trans-tetra-dec-2-enoyl-ACPNAD+ oxidoreductase (A-specific) | 12-methyl-trans-tetra-dec-2-enoyl-ACP + H+ + NADH => 12-methyl-tetra-decanoyl-ACP + NAD+ | cytosol | 1.3.1.9 | - | -
12-methyl-tetra-decanoyl-ACPmalonyl-[acyl-carrier-protein] C-acyltransferase (decarboxylating) | 12-methyl-tetra-decanoyl-ACP + H+ + Malonyl-[acyl-carrier protein] => 14-methyl-3-oxo-hexa-decanoyl-ACP + acyl carrier protein + CO2 | cytosol | 2.3.1.41 | (Eggerthella_lenta_MR1n12.CDS.1967 or Eggerthella_lenta_MR1n12.CDS.1967_CDS) and (Eggerthella_lenta_MR1n12.CDS.699_CDS or Eggerthella_lenta_MR1n12.CDS.699) | -
14-methyl-3-oxo-hexa-decanoyl-ACPNADP+ oxidoreductase | 14-methyl-3-oxo-hexa-decanoyl-ACP + H+ + NADPH <=> 14-methyl-3-hydroxy-hexa-decanoyl-ACP + NADP+ | cytosol | 1.1.1.100 | Eggerthella_lenta_MR1n12.CDS.1277 or Eggerthella_lenta_MR1n12.CDS.700_CDS or Eggerthella_lenta_MR1n12.CDS.700 or Eggerthella_lenta_MR1n12.CDS.1277_CDS | -
14-methyl-3-hydroxy-hexa-decanoyl-ACP hydro-lyase | 14-methyl-3-hydroxy-hexa-decanoyl-ACP => 14-methyl-trans-hexa-dec-2-enoyl-ACP + H2O | cytosol | 4.2.1.59 | - | -
14mtpalm2eACP[c][e]:nad[c]P+ oxidoreductase (A-specific) | 14-methyl-trans-hexa-dec-2-enoyl-ACP + H+ + NADPH => 14-methyl-hexa-decanoyl-ACP + NADP+ | cytosol | 1.3.1.10 | - | -
4-methyl-pentanoyl-ACPmalonyl-[acyl-carrier-protein] C-acyltransferase (decarboxylating) | 4-methyl-pentanoyl-ACP + H+ + Malonyl-[acyl-carrier protein] => 6-methyl-3-oxo-heptanoyl-ACP + acyl carrier protein + CO2 | cytosol | 2.3.1.41 | (Eggerthella_lenta_MR1n12.CDS.1967_CDS or Eggerthella_lenta_MR1n12.CDS.1967) and (Eggerthella_lenta_MR1n12.CDS.699 or Eggerthella_lenta_MR1n12.CDS.699_CDS) | -
6-methyl-3-oxo-heptanoyl-ACPNADP+ oxidoreductase | 6-methyl-3-oxo-heptanoyl-ACP + H+ + NADPH <=> 6-methyl-3-hydroxy-heptanoyl-ACP + NADP+ | cytosol | 1.1.1.100 | Eggerthella_lenta_MR1n12.CDS.1277_CDS or Eggerthella_lenta_MR1n12.CDS.700 or Eggerthella_lenta_MR1n12.CDS.700_CDS or Eggerthella_lenta_MR1n12.CDS.1277 | -
3-oxoacyl-[acyl-carrier-protein] synthase (n-C6:0) | Butyryl-ACP (n-C4:0ACP) + H+ + Malonyl-[acyl-carrier protein] => 3-Oxohexanoyl-[acyl-carrier protein] + acyl carrier protein + CO2 | cytosol | 2.3.1.41 | ((Eggerthella_lenta_MR1n12.CDS.699 or Eggerthella_lenta_MR1n12.CDS.699_CDS) and (Eggerthella_lenta_MR1n12.CDS.1967_CDS or Eggerthella_lenta_MR1n12.CDS.1967)) or (Eggerthella_lenta_MR1n12.CDS.1381 or Eggerthella_lenta_MR1n12.CDS.1381_CDS) | -
3-oxoacyl-[acyl-carrier-protein] reductase (n-C6:0) | 3-Oxohexanoyl-[acyl-carrier protein] + H+ + NADPH <=> (R)-3-Hydroxyhexanoyl-[acyl-carrier protein] + NADP+ | cytosol | 1.1.1.100 | Eggerthella_lenta_MR1n12.CDS.1277_CDS or Eggerthella_lenta_MR1n12.CDS.700_CDS or Eggerthella_lenta_MR1n12.CDS.700 or Eggerthella_lenta_MR1n12.CDS.1277 | -
6-methyl-heptanoyl-ACPmalonyl-[acyl-carrier-protein] C-acyltransferase (decarboxylating) | 6-methyl-heptanoyl-ACP + H+ + Malonyl-[acyl-carrier protein] => 8-methyl-3-oxo-nonanoyl-ACP + acyl carrier protein + CO2 | cytosol | 2.3.1.41 | (Eggerthella_lenta_MR1n12.CDS.1967_CDS or Eggerthella_lenta_MR1n12.CDS.1967) and (Eggerthella_lenta_MR1n12.CDS.699 or Eggerthella_lenta_MR1n12.CDS.699_CDS) | -
8-methyl-3-oxo-nonanoyl-ACPNADP+ oxidoreductase | 8-methyl-3-oxo-nonanoyl-ACP + H+ + NADPH <=> 8-methyl-3-hydroxy-nonanoyl-ACP + NADP+ | cytosol | 1.1.1.100 | Eggerthella_lenta_MR1n12.CDS.1277 or Eggerthella_lenta_MR1n12.CDS.700_CDS or Eggerthella_lenta_MR1n12.CDS.700 or Eggerthella_lenta_MR1n12.CDS.1277_CDS | -
3-oxoacyl-[acyl-carrier-protein] synthase (n-C8:0) | H+ + Hexanoyl-ACP (n-C6:0ACP) + Malonyl-[acyl-carrier protein] => 3-Oxooctanoyl-[acyl-carrier protein] + acyl carrier protein + CO2 | cytosol | 2.3.1.41 | ((Eggerthella_lenta_MR1n12.CDS.699_CDS or Eggerthella_lenta_MR1n12.CDS.699) and (Eggerthella_lenta_MR1n12.CDS.1967_CDS or Eggerthella_lenta_MR1n12.CDS.1967)) or (Eggerthella_lenta_MR1n12.CDS.1381_CDS or Eggerthella_lenta_MR1n12.CDS.1381) | -
3-oxoacyl-[acyl-carrier-protein] reductase (n-C8:0) | 3-Oxooctanoyl-[acyl-carrier protein] + H+ + NADPH <=> (R)-3-Hydroxyoctanoyl-[acyl-carrier protein] + NADP+ | cytosol | 1.1.1.100 | Eggerthella_lenta_MR1n12.CDS.700_CDS or Eggerthella_lenta_MR1n12.CDS.700 or Eggerthella_lenta_MR1n12.CDS.1277 or Eggerthella_lenta_MR1n12.CDS.1277_CDS | -
8-methyl-nonanoyl-ACPmalonyl-[acyl-carrier-protein] C-acyltransferase (decarboxylating) | 8-methyl-nonanoyl-ACP + H+ + Malonyl-[acyl-carrier protein] => 10-methyl-3-oxo-undecanoyl-ACP + acyl carrier protein + CO2 | cytosol | 2.3.1.41 | (Eggerthella_lenta_MR1n12.CDS.699 or Eggerthella_lenta_MR1n12.CDS.699_CDS) and (Eggerthella_lenta_MR1n12.CDS.1967 or Eggerthella_lenta_MR1n12.CDS.1967_CDS) | -
10-methyl-3-oxo-undecanoyl-ACPNADP+ oxidoreductase | 10-methyl-3-oxo-undecanoyl-ACP + H+ + NADPH <=> 10-methyl-3-hydroxy-undecanoyl-ACP + NADP+ | cytosol | 1.1.1.100 | Eggerthella_lenta_MR1n12.CDS.1277 or Eggerthella_lenta_MR1n12.CDS.700_CDS or Eggerthella_lenta_MR1n12.CDS.700 or Eggerthella_lenta_MR1n12.CDS.1277_CDS | -
3-hydroxyacyl-CoA dehydratase (3-hydroxybutanoyl-CoA) | (S)-3-hydroxybutanoyl-CoA(4-) <=> crotonoyl-CoA(4-) + H2O | cytosol | 4.2.1.17 | Eggerthella_lenta_MR1n12.CDS.1937 or Eggerthella_lenta_MR1n12.CDS.1937_CDS or Eggerthella_lenta_MR1n12.CDS.1975_CDS or Eggerthella_lenta_MR1n12.CDS.1975 | -
3-hydroxyacyl-CoA ((R)-3-hydroxybutanoyl-CoA) | (R)-3-hydroxybutanoyl-CoA(4-) <=> crotonoyl-CoA(4-) + H2O | cytosol | 4.2.1.55 | Eggerthella_lenta_MR1n12.CDS.3154_CDS or Eggerthella_lenta_MR1n12.CDS.3154 | -
3-hydroxyacyl-CoA dehydratase (3-hydroxyisobutyryl-CoA) | 2-Methylprop-2-enoyl-CoA + H2O => (S)-3-Hydroxyisobutyryl-CoA | cytosol | 4.2.1.17 | Eggerthella_lenta_MR1n12.CDS.1975_CDS or Eggerthella_lenta_MR1n12.CDS.1937_CDS or Eggerthella_lenta_MR1n12.CDS.1975 or Eggerthella_lenta_MR1n12.CDS.1937 | -
3-hydroxyacyl-CoA dehydratase (3-hydroxyoctanoyl-CoA) | (S)-3-Hydroxyoctanoyl-CoA <=> H2O + trans-Oct-2-enoyl-CoA | cytosol | 4.2.1.17 | Eggerthella_lenta_MR1n12.CDS.1937 or Eggerthella_lenta_MR1n12.CDS.1975 or Eggerthella_lenta_MR1n12.CDS.1975_CDS or Eggerthella_lenta_MR1n12.CDS.1937_CDS | -
3-hydroxyacyl-CoA dehydratase (3-hydroxydecanoyl-CoA) | (S)-3-Hydroxydecanoyl-CoA <=> trans-Dec-2-enoyl-CoA + H2O | cytosol | 4.2.1.17 | Eggerthella_lenta_MR1n12.CDS.1975_CDS or Eggerthella_lenta_MR1n12.CDS.1937_CDS or Eggerthella_lenta_MR1n12.CDS.1975 or Eggerthella_lenta_MR1n12.CDS.1937 | -
3-hydroxyacyl-CoA dehydratase (3-hydroxydodecanoyl-CoA) | (S)-3-Hydroxydodecanoyl-CoA <=> trans-Dodec-2-enoyl-CoA + H2O | cytosol | 4.2.1.17 | Eggerthella_lenta_MR1n12.CDS.1937 or Eggerthella_lenta_MR1n12.CDS.1937_CDS or Eggerthella_lenta_MR1n12.CDS.1975_CDS or Eggerthella_lenta_MR1n12.CDS.1975 | -
3-hydroxyacyl-CoA dehydratase (3-hydroxytetradecanoyl-CoA) | (S)-3-Hydroxytetradecanoyl-CoA <=> H2O + trans-Tetradec-2-enoyl-CoA | cytosol | 4.2.1.17 | Eggerthella_lenta_MR1n12.CDS.1975_CDS or Eggerthella_lenta_MR1n12.CDS.1937_CDS or Eggerthella_lenta_MR1n12.CDS.1975 or Eggerthella_lenta_MR1n12.CDS.1937 | -
3-hydroxyacyl-CoA dehydratase (3-hydroxyhexadecanoyl-CoA) | (S)-3-Hydroxyhexadecanoyl-CoA <=> H2O + trans-Hexadec-2-enoyl-CoA | cytosol | 4.2.1.17 | Eggerthella_lenta_MR1n12.CDS.1937 or Eggerthella_lenta_MR1n12.CDS.1975_CDS or Eggerthella_lenta_MR1n12.CDS.1937_CDS or Eggerthella_lenta_MR1n12.CDS.1975 | -
2-Methylprop-2-enoyl-CoA (2-Methylbut-2-enoyl-CoA) | 2-methylcrotonoyl-CoA(4-) + H2O <=> (2S,3S)-3-hydroxy-2-methylbutanoyl-CoA(4-) | cytosol | 4.2.1.17 | Eggerthella_lenta_MR1n12.CDS.1975 or Eggerthella_lenta_MR1n12.CDS.1975_CDS or Eggerthella_lenta_MR1n12.CDS.1937_CDS or Eggerthella_lenta_MR1n12.CDS.1937 | -
Fatty-Acid- Coenzyme A Ligase (Tetradecanoate) | ATP + CoA + tetradecanoate (n-C14:0) => AMP + Diphosphate + Tetradecanoyl-CoA (n-C14:0CoA) | cytosol | 6.2.1.3 | Eggerthella_lenta_MR1n12.CDS.3155 or Eggerthella_lenta_MR1n12.CDS.5 or Eggerthella_lenta_MR1n12.CDS.1920_CDS or Eggerthella_lenta_MR1n12.CDS.1976_CDS or Eggerthella_lenta_MR1n12.CDS.3155_CDS or Eggerthella_lenta_MR1n12.CDS.5_CDS or Eggerthella_lenta_MR1n12.CDS.1920 or Eggerthella_lenta_MR1n12.CDS.1976 | -
C160 Fatty Acid Activation | ATP + CoA + Hexadecanoate (n-C16:0) => AMP + Palmitoyl-CoA (n-C16:0CoA) + Diphosphate | cytosol | 6.2.1.3 | Eggerthella_lenta_MR1n12.CDS.1976 or Eggerthella_lenta_MR1n12.CDS.1920 or Eggerthella_lenta_MR1n12.CDS.5 or Eggerthella_lenta_MR1n12.CDS.3155 or Eggerthella_lenta_MR1n12.CDS.1920_CDS or Eggerthella_lenta_MR1n12.CDS.5_CDS or Eggerthella_lenta_MR1n12.CDS.1976_CDS or Eggerthella_lenta_MR1n12.CDS.3155_CDS | -
Fatty-Acid- Coenzyme A Ligase (Hexadecenoate) | ATP + CoA + Hexadecenoate (n-C16:1) <=> AMP + Hexadecenoyl-CoA (n-C16:1CoA) + Diphosphate | cytosol | - | Eggerthella_lenta_MR1n12.CDS.1976 or Eggerthella_lenta_MR1n12.CDS.1920 or Eggerthella_lenta_MR1n12.CDS.1920_CDS or Eggerthella_lenta_MR1n12.CDS.5 or Eggerthella_lenta_MR1n12.CDS.3155 or Eggerthella_lenta_MR1n12.CDS.5_CDS or Eggerthella_lenta_MR1n12.CDS.3155_CDS or Eggerthella_lenta_MR1n12.CDS.1976_CDS | -
C180 Fatty Acid Activation | ATP + CoA + octadecanoate (n-C18:0) => AMP + Diphosphate + Stearoyl-CoA (n-C18:0CoA) | cytosol | 6.2.1.3 | Eggerthella_lenta_MR1n12.CDS.5 or Eggerthella_lenta_MR1n12.CDS.3155 or Eggerthella_lenta_MR1n12.CDS.1920_CDS or Eggerthella_lenta_MR1n12.CDS.5_CDS or Eggerthella_lenta_MR1n12.CDS.1976_CDS or Eggerthella_lenta_MR1n12.CDS.3155_CDS or Eggerthella_lenta_MR1n12.CDS.1976 or Eggerthella_lenta_MR1n12.CDS.1920 | -
C181 Fatty Acid Activation | ATP + CoA + octadecenoate (n-C18:1) => AMP + Octadecenoyl-CoA (n-C18:1CoA) + Diphosphate | cytosol | 6.2.1.3 | Eggerthella_lenta_MR1n12.CDS.5_CDS or Eggerthella_lenta_MR1n12.CDS.1976_CDS or Eggerthella_lenta_MR1n12.CDS.3155_CDS or Eggerthella_lenta_MR1n12.CDS.1920_CDS or Eggerthella_lenta_MR1n12.CDS.5 or Eggerthella_lenta_MR1n12.CDS.3155 or Eggerthella_lenta_MR1n12.CDS.1976 or Eggerthella_lenta_MR1n12.CDS.1920 | -
fatty-acid--CoA ligase (ANTEISO15) | ATP + CoA + Fatty acid (Anteiso-C15:0) <=> fa4coa,Anteiso-C15:0 CoA Anteisopentadecanoyl-CoA + AMP + Diphosphate | cytosol | 6.2.1.3 | Eggerthella_lenta_MR1n12.CDS.1920 or Eggerthella_lenta_MR1n12.CDS.1976 or Eggerthella_lenta_MR1n12.CDS.3155_CDS or Eggerthella_lenta_MR1n12.CDS.1976_CDS or Eggerthella_lenta_MR1n12.CDS.5_CDS or Eggerthella_lenta_MR1n12.CDS.3155 or Eggerthella_lenta_MR1n12.CDS.5 or Eggerthella_lenta_MR1n12.CDS.1920_CDS | -
fatty-acid--CoA ligase (ANTEISO17) | ATP + CoA + Fatty acid (Anteiso-C17:0) <=> fa12coa,Anteiso-C17:0 CoA Anteisoheptadecanoyl-CoA + AMP + Diphosphate | cytosol | 6.2.1.3 | Eggerthella_lenta_MR1n12.CDS.1976 or Eggerthella_lenta_MR1n12.CDS.1920 or Eggerthella_lenta_MR1n12.CDS.5 or Eggerthella_lenta_MR1n12.CDS.3155 or Eggerthella_lenta_MR1n12.CDS.1920_CDS or Eggerthella_lenta_MR1n12.CDS.5_CDS or Eggerthella_lenta_MR1n12.CDS.3155_CDS or Eggerthella_lenta_MR1n12.CDS.1976_CDS | -
fatty-acid--CoA ligase (ISO14) | ATP + CoA + Fatty acid (Iso-C14:0) <=> AMP + fa1coa,Iso-C14:0 CoA Isotetradecanoyl-CoA + Diphosphate | cytosol | 6.2.1.3 | Eggerthella_lenta_MR1n12.CDS.1976_CDS or Eggerthella_lenta_MR1n12.CDS.3155_CDS or Eggerthella_lenta_MR1n12.CDS.5_CDS or Eggerthella_lenta_MR1n12.CDS.3155 or Eggerthella_lenta_MR1n12.CDS.5 or Eggerthella_lenta_MR1n12.CDS.1920_CDS or Eggerthella_lenta_MR1n12.CDS.1920 or Eggerthella_lenta_MR1n12.CDS.1976 | -
fatty-acid--CoA ligase (ISO15) | ATP + CoA + Fatty acid (Iso-C15:0) <=> AMP + fa3coa,Iso-C15:0 CoA Isopentadecanoyl-CoA + Diphosphate | cytosol | 6.2.1.3 | Eggerthella_lenta_MR1n12.CDS.5_CDS or Eggerthella_lenta_MR1n12.CDS.1976_CDS or Eggerthella_lenta_MR1n12.CDS.3155_CDS or Eggerthella_lenta_MR1n12.CDS.1920_CDS or Eggerthella_lenta_MR1n12.CDS.5 or Eggerthella_lenta_MR1n12.CDS.3155 or Eggerthella_lenta_MR1n12.CDS.1976 or Eggerthella_lenta_MR1n12.CDS.1920 | -
fatty-acid--CoA ligase (ISO16) | ATP + CoA + Fatty acid (iso-C16:0) <=> AMP + fa6coa,Iso-C16:0 CoA Isohexadecanoyl-CoA + Diphosphate | cytosol | 6.2.1.3 | Eggerthella_lenta_MR1n12.CDS.3155 or Eggerthella_lenta_MR1n12.CDS.5 or Eggerthella_lenta_MR1n12.CDS.1920_CDS or Eggerthella_lenta_MR1n12.CDS.3155_CDS or Eggerthella_lenta_MR1n12.CDS.1976_CDS or Eggerthella_lenta_MR1n12.CDS.5_CDS or Eggerthella_lenta_MR1n12.CDS.1920 or Eggerthella_lenta_MR1n12.CDS.1976 | -
fatty-acid--CoA ligase (ISO17) | ATP + CoA + Fatty acid (Iso-C17:0) <=> AMP + fa11coa, Iso-C17:0 CoA Isoheptadecanoyl-CoA + Diphosphate | cytosol | 6.2.1.3 | Eggerthella_lenta_MR1n12.CDS.1920 or Eggerthella_lenta_MR1n12.CDS.1976 or Eggerthella_lenta_MR1n12.CDS.1920_CDS or Eggerthella_lenta_MR1n12.CDS.3155 or Eggerthella_lenta_MR1n12.CDS.5 or Eggerthella_lenta_MR1n12.CDS.1976_CDS or Eggerthella_lenta_MR1n12.CDS.3155_CDS or Eggerthella_lenta_MR1n12.CDS.5_CDS | -
beta-ketoacyl-ACP synthase | Acetyl-ACP + H+ + Malonyl-[acyl-carrier protein] => acyl carrier protein + Acetoacetyl-ACP + CO2 | cytosol | 2.3.1.41 | ((Eggerthella_lenta_MR1n12.CDS.1967 or Eggerthella_lenta_MR1n12.CDS.1967_CDS) and (Eggerthella_lenta_MR1n12.CDS.699_CDS or Eggerthella_lenta_MR1n12.CDS.699)) or (Eggerthella_lenta_MR1n12.CDS.1381_CDS or Eggerthella_lenta_MR1n12.CDS.1381) | -
3-oxoacyl-[acyl-carrier-protein] reductase (n-C4:0) | Acetoacetyl-ACP + H+ + NADPH <=> (3R)-3-Hydroxyacyl-[acyl-carrier protein] + NADP+ | cytosol | 1.1.1.100 | Eggerthella_lenta_MR1n12.CDS.700 or Eggerthella_lenta_MR1n12.CDS.700_CDS or Eggerthella_lenta_MR1n12.CDS.1277 or Eggerthella_lenta_MR1n12.CDS.1277_CDS | -

Subsystem: Fatty acid synthesis